MapMan bin: Solute transport > carrier-mediated transport > VIT family > metal cation transporter (MEB)
Species: Populus trichocarpa
Database: MapMan bin assignment (PLAZA 5.0)
Identifier: 24.2.12.2
Parent bin: Solute transport > carrier-mediated transport > VIT family

Genes assigned to this bin (2):
- LOC18096607 (membrane protein of ER body-like protein)
- LOC18094039 (membrane protein of ER body 1)
